Pyridoxine 5'-phosphate biosynthesis in Nannospalax galili

Class: Cofactor biosynthesis. Proteins placed by automatic annotation (unreviewed entries).

Sub-pathway: pyridoxine 5'-phosphate from D-erythrose 4-phosphate
Step 3 of 5: phosphoserine transaminase (EC 2.6.1.52). Genes: Psat1 (A0A8C6QW90)
  O-phospho-L-serine + 2-oxoglutarate = 3-phosphooxypyruvate + L-glutamate [RHEA:14329]
